Target: A0A8I6ADU7
Organism: Rattus norvegicus (translated from human by orthology)
Evidence: text mining, prediction, high-throughput screens or automatic expansion of pathway diagrams; not curated as such by hand
Identifier: A0A8I6ADU7

Text-mined or predicted regulation:
- Transcription factors without a cited paper, each regulates transcription of A0A8I6ADU7: A0A8I5ZMQ8, Hnf4a [PAZAR, DoRothEA confidence D]; A6HTZ6 [ENCODE-proximal]; Elk1 [HOCOMOCO, JASPAR, ReMap, DoRothEA confidence C]